Organism: Panicum hallii
Source: MapMan bin assignment (PLAZA 5.0)

Pseudouridine synthase component Nap57/CBF5 (2):
Pahal.2G460900, Pahal.5G427700

Core component Gar1 (1):
Pahal.8G215300

Core component Nop10 (1):
Pahal.1G309300

Non-core component Nhp2/Naf1 (1):
Pahal.3G223600

MapMan bin: Protein biosynthesis > ribosome biogenesis > rRNA biosynthesis > post-transcriptional rRNA modification > pseudouridylation > H/ACA small nucleolar ribonucleoprotein (snoRNP) rRNA pseudouridylation complex
Identifier: 17.1.1.2.2.1
Parent bin: Protein biosynthesis > ribosome biogenesis > rRNA biosynthesis > post-transcriptional rRNA modification > pseudouridylation
Child terms with annotated genes: Protein biosynthesis > ribosome biogenesis > rRNA biosynthesis > post-transcriptional rRNA modification > pseudouridylation > H/ACA small nucleolar ribonucleoprotein (snoRNP) rRNA pseudouridylation complex > pseudouridine synthase component Nap57/CBF5 (2); Protein biosynthesis > ribosome biogenesis > rRNA biosynthesis > post-transcriptional rRNA modification > pseudouridylation > H/ACA small nucleolar ribonucleoprotein (snoRNP) rRNA pseudouridylation complex > core component Gar1 (1); Protein biosynthesis > ribosome biogenesis > rRNA biosynthesis > post-transcriptional rRNA modification > pseudouridylation > H/ACA small nucleolar ribonucleoprotein (snoRNP) rRNA pseudouridylation complex > core component Nop10 (1); Protein biosynthesis > ribosome biogenesis > rRNA biosynthesis > post-transcriptional rRNA modification > pseudouridylation > H/ACA small nucleolar ribonucleoprotein (snoRNP) rRNA pseudouridylation complex > non-core component Nhp2/Naf1 (1)
